Organism: Tolypothrix bouteillei VB521301. Proteins placed by automatic annotation (unreviewed entries).

Sub-pathway: FMN from riboflavin (ATP route)
Step 1 of 1: riboflavin kinase (EC 2.7.1.26); FAD synthase (EC 2.7.7.2). Genes: DA73_0400018665 (A0A0C1R1S2)
  riboflavin + ATP = FMN + ADP + H(+) [RHEA:14357]
  FMN + ATP + H(+) = FAD + diphosphate [RHEA:17237]

Pathway: FMN biosynthesis (cofactor biosynthesis) in Tolypothrix bouteillei VB521301.
